A KEGG organism pathway
Organism: Dyella thailandensis (Prokaryotes > Bacteria > other Gammaproteobacteria > Dyella)
The steps and any description are KEGG's general ones. This genome's genes are matched to them by orthology.
Only part of this genome's gene assignments is listed here.

Reactions:
* L-Glutamine => Carbamoyl phosphate. 2 ATP + L-Glutamine + HCO3- + H2O <=> 2 ADP + Orthophosphate + L-Glutamate + Carbamoyl phosphate (R00575, EC 6.3.5.5). Catalysed by carbamoyl-phosphate synthase large subunit: carB (ACQVBX_06510).
* L-Glutamine => Ammonia. L-Glutamine + H2O <=> L-Glutamate + Ammonia (R00256, EC 6.3.5.5). Catalysed by carbamoyl-phosphate synthase large subunit: carB.

The pathway described above: Arginine biosynthesis - Dyella thailandensis
KEGG pathway dtd00220
Class: Metabolism > Amino acid metabolism
